A KEGG organism pathway
Organism: Clostridium gelidum (Prokaryotes > Bacteria > Clostridia > Clostridium)
Derived from the reference map by orthology, which does not show that the pathway is active here.

Reaction sequence 1:
(1) GTP => Formamidopyrimidine nucleoside triphosphate. GTP + H2O <=> Formamidopyrimidine nucleoside triphosphate (R00428, EC 3.5.4.16). Catalysed by GTP cyclohydrolase IA: folE (psyc5s11_26540).
(2) Formamidopyrimidine nucleoside triphosphate => 2,5-Diaminopyrimidine nucleoside triphosphate. Formamidopyrimidine nucleoside triphosphate + H2O <=> 2,5-Diaminopyrimidine nucleoside triphosphate + Formate (R05046, EC 3.5.4.16). Catalysed by GTP cyclohydrolase IA: folE.
(3) 2,5-Diaminopyrimidine nucleoside triphosphate <=> 2,5-Diamino-6-(5'-triphosphoryl-3',4'-trihydroxy-2'-oxopentyl)-amino-4-oxopyrimidine (R05048, EC 3.5.4.16). Catalysed by GTP cyclohydrolase IA: folE.
(4) 2,5-Diamino-6-(5'-triphosphoryl-3',4'-trihydroxy-2'-oxopentyl)-amino-4-oxopyrimidine => 7,8-Dihydroneopterin 3'-triphosphate. 7,8-Dihydroneopterin 3'-triphosphate + H2O <=> 2,5-Diamino-6-(5'-triphosphoryl-3',4'-trihydroxy-2'-oxopentyl)-amino-4-oxopyrimidine (R04639, EC 3.5.4.16). Catalysed by GTP cyclohydrolase IA: folE.
(5) 7,8-Dihydroneopterin 3'-triphosphate => 6-Carboxy-5,6,7,8-tetrahydropterin. 7,8-Dihydroneopterin 3'-triphosphate + H2O <=> 6-Carboxy-5,6,7,8-tetrahydropterin + Acetaldehyde + Triphosphate (R09959, EC 4.1.2.50). Catalysed by 6-pyruvoyltetrahydropterin/6-carboxytetrahydropterin synthase: psyc5s11_26520.
(6) 6-Carboxy-5,6,7,8-tetrahydropterin => 7-Carboxy-7-carbaguanine. 6-Carboxy-5,6,7,8-tetrahydropterin <=> 7-Carboxy-7-carbaguanine + Ammonia (R10002, EC 4.3.99.3). Catalysed by 7-carboxy-7-deazaguanine synthase: queE (psyc5s11_26530).
(7) 7-Carboxy-7-carbaguanine => 7-Cyano-7-carbaguanine. 2 ATP + Ammonia + 7-Carboxy-7-carbaguanine <=> 2 AMP + 2 Diphosphate + 7-Cyano-7-carbaguanine (R09978, EC 6.3.4.20). Catalysed by 7-cyano-7-deazaguanine synthase: queC (psyc5s11_26550).
(8) 7-Cyano-7-carbaguanine => 7-Aminomethyl-7-carbaguanine. 7-Aminomethyl-7-carbaguanine + 2 NADP+ <=> 7-Cyano-7-carbaguanine + 2 NADPH + 2 H+ (R07605, EC 1.7.1.13). Catalysed by 7-cyano-7-deazaguanine reductase: queF (psyc5s11_26560).

Reaction sequence 2 (genes listed for only part of it):
(1) GTP => Formamidopyrimidine nucleoside triphosphate. Reaction R00428 (folE), as in step 1 of reaction sequence 1.
(2) Formamidopyrimidine nucleoside triphosphate => 2,5-Diaminopyrimidine nucleoside triphosphate. Reaction R05046 (folE), as in step 2 of reaction sequence 1.
(3) 2,5-Diaminopyrimidine nucleoside triphosphate => 2,5-Diamino-6-(5'-triphosphoryl-3',4'-trihydroxy-2'-oxopentyl)-amino-4-oxopyrimidine. Reaction R05048 (folE), as in step 3 of reaction sequence 1.
(4) 2,5-Diamino-6-(5'-triphosphoryl-3',4'-trihydroxy-2'-oxopentyl)-amino-4-oxopyrimidine => 7,8-Dihydroneopterin 3'-triphosphate. Reaction R04639 (folE), as in step 4 of reaction sequence 1.
(5) 7,8-Dihydroneopterin 3'-triphosphate => Dihydroneopterin phosphate. Reaction R04638. No gene is listed for this step.
(6) Dihydroneopterin phosphate => 7,8-Dihydroneopterin. Reaction R04621. No gene is listed for this step.
  Alternative to steps 5-6: 7,8-Dihydroneopterin 3'-triphosphate => 7,8-Dihydroneopterin. 7,8-Dihydroneopterin 3'-triphosphate + 3 H2O <=> 7,8-Dihydroneopterin + 3 Orthophosphate (R04620, EC 3.1.3.1). Catalysed by alkaline phosphatase: psyc5s11_47560.
(7) 7,8-Dihydroneopterin => 6-(Hydroxymethyl)-7,8-dihydropterin. 7,8-Dihydroneopterin <=> Glycolaldehyde + 6-(Hydroxymethyl)-7,8-dihydropterin (R03504, EC 4.1.2.25). Catalysed by dihydroneopterin aldolase / 2-amino-4-hydroxy-6-hydroxymethyldihydropteridine diphosphokinase: folA_1 (psyc5s11_02200).
(8) 6-(Hydroxymethyl)-7,8-dihydropterin => 6-Hydroxymethyl-7,8-dihydropterin diphosphate. ATP + 6-(Hydroxymethyl)-7,8-dihydropterin <=> AMP + 6-Hydroxymethyl-7,8-dihydropterin diphosphate (R03503, EC 2.7.6.3). Catalysed by dihydroneopterin aldolase / 2-amino-4-hydroxy-6-hydroxymethyldihydropteridine diphosphokinase: folA_1.
(9) From the product of step 7: 6-(Hydroxymethyl)-7,8-dihydropterin => Dihydropteroate. 6-(Hydroxymethyl)-7,8-dihydropterin + 4-Aminobenzoate <=> Dihydropteroate + H2O (R03066, EC 2.5.1.15). Catalysed by dihydropteroate synthase: sul (psyc5s11_02190).
(10) From the product of step 8: 6-Hydroxymethyl-7,8-dihydropterin diphosphate => Dihydropteroate. 6-Hydroxymethyl-7,8-dihydropterin diphosphate + 4-Aminobenzoate <=> Diphosphate + Dihydropteroate (R03067, EC 2.5.1.15). Catalysed by dihydropteroate synthase: sul.
(11) Dihydropteroate => Dihydrofolate. ATP + Dihydropteroate + L-Glutamate <=> ADP + Orthophosphate + Dihydrofolate (R02237, EC 6.3.2.12, 6.3.2.17). Catalysed by dihydrofolate synthase / folylpolyglutamate synthase: folC (psyc5s11_20810).
(12) Dihydrofolate <=> Tetrahydrofolate. Tetrahydrofolate + NAD+ <=> Dihydrofolate + NADH + H+ (R00936, EC 1.5.1.3). Catalysed by dihydrofolate reductase: folA_2 (psyc5s11_52950). Alternatively: Tetrahydrofolate + NADP+ <=> Dihydrofolate + NADPH + H+ (R00939, EC 1.5.1.3). Catalysed by dihydrofolate reductase: folA_2.

Reaction sequence 3 (genes listed for only part of it):
(1) GTP => (8S)-3',8-Cyclo-7,8-dihydroguanosine 5'-triphosphate. GTP + S-Adenosyl-L-methionine + Reduced acceptor <=> (8S)-3',8-Cyclo-7,8-dihydroguanosine 5'-triphosphate + 5'-Deoxyadenosine + L-Methionine + Acceptor (R09394, EC 4.1.99.22). Catalysed by GTP 3',8-cyclase: moaA (psyc5s11_25480).
(2) (8S)-3',8-Cyclo-7,8-dihydroguanosine 5'-triphosphate => Precursor Z. (8S)-3',8-Cyclo-7,8-dihydroguanosine 5'-triphosphate + H2O <=> Precursor Z + Diphosphate (R11372, EC 4.6.1.17). Catalysed by cyclic pyranopterin monophosphate synthase: moaC (psyc5s11_25490).
(3) Precursor Z => Molybdopterin. Reaction R09395. No gene is listed for this step.
(4) Molybdopterin => Adenylated molybdopterin. ATP + Molybdopterin <=> Diphosphate + Adenylated molybdopterin (R09726, EC 2.7.7.75). Catalysed by molybdopterin adenylyltransferase: mogA (psyc5s11_25470).
(5) Adenylated molybdopterin => Molybdoenzyme molybdenum cofactor. Adenylated molybdopterin + Molybdate <=> Molybdoenzyme molybdenum cofactor + AMP + H2O (R09735, EC 2.10.1.1). Catalysed by molybdopterin molybdotransferase: moeA (psyc5s11_25150).

Further reactions:
  GTP => 2,5-Diamino-6-(5-phospho-D-ribosylamino)pyrimidin-4(3H)-one. GTP + 4 H2O <=> Formate + 2,5-Diamino-6-(5-phospho-D-ribosylamino)pyrimidin-4(3H)-one + 2 Orthophosphate (R00425, EC 3.5.4.25). Catalysed by 3,4-dihydroxy 2-butanone 4-phosphate synthase / GTP cyclohydrolase II: ribBA (psyc5s11_40720).
  7,8-Dihydroneopterin 3'-triphosphate => 6-Pyruvoyltetrahydropterin. 7,8-Dihydroneopterin 3'-triphosphate <=> 6-Pyruvoyltetrahydropterin + Triphosphate (R04286, EC 4.2.3.12). Catalysed by 6-pyruvoyltetrahydropterin/6-carboxytetrahydropterin synthase: psyc5s11_26520.
  4-(beta-D-Ribofuranosyl)aniline 5'-phosphate + 6-Hydroxymethyl-7,8-dihydropterin diphosphate => N-[(7,8-Dihydropterin-6-yl)methyl]-4-(beta-D-ribofuranosyl)aniline 5'-phosphate. 6-Hydroxymethyl-7,8-dihydropterin diphosphate + 4-(beta-D-Ribofuranosyl)aniline 5'-phosphate <=> N-[(7,8-Dihydropterin-6-yl)methyl]-4-(beta-D-ribofuranosyl)aniline 5'-phosphate + Diphosphate (R10339, EC 2.5.1.105). Catalysed by 7,8-dihydropterin-6-yl-methyl-4-(beta-D-ribofuranosyl)aminobenzene 5'-phosphate synthase: psyc5s11_04770, psyc5s11_37240.
  Dihydrofolate <=> Folate. Dihydrofolate + NAD+ <=> Folate + NADH + H+ (R02235, EC 1.5.1.3). Catalysed by dihydrofolate reductase: folA_2.
  Folate => Tetrahydrofolate. Tetrahydrofolate + 2 NAD+ <=> Folate + 2 NADH + 2 H+ (R00937, EC 1.5.1.3). Catalysed by dihydrofolate reductase: folA_2.
  Tetrahydrofolate <=> THF-L-glutamate. ATP + Tetrahydrofolate + L-Glutamate <=> ADP + Orthophosphate + THF-L-glutamate (R00942, EC 6.3.2.17). Catalysed by dihydrofolate synthase / folylpolyglutamate synthase: folC.
  Folate => Tetrahydrofolate. Tetrahydrofolate + 2 NADP+ <=> Folate + 2 NADPH + 2 H+ (R00940, EC 1.5.1.3). Catalysed by dihydrofolate reductase: folA_2.
  Dihydrofolate <=> Folate. Dihydrofolate + NADP+ <=> Folate + NADPH + H+ (R02236, EC 1.5.1.3). Catalysed by dihydrofolate reductase: folA_2.
  7,8-Dihydrobiopterin => Tetrahydrobiopterin. Tetrahydrobiopterin + NADP+ <=> 7,8-Dihydrobiopterin + NADPH + H+ (R11765, EC 1.5.1.3). Catalysed by dihydrofolate reductase: folA_2.
  Molybdoenzyme molybdenum cofactor => Cytidylyl molybdenum cofactor. Molybdoenzyme molybdenum cofactor + CTP <=> Cytidylyl molybdenum cofactor + Diphosphate (R11582, EC 2.7.7.76). Catalysed by molybdenum cofactor cytidylyltransferase: psyc5s11_25650.
  Chorismate => 4-Amino-4-deoxychorismate. Chorismate + L-Glutamine <=> 4-Amino-4-deoxychorismate + L-Glutamate (R01716, EC 2.6.1.85). Catalysed by para-aminobenzoate synthetase component II: pabA_1 (psyc5s11_14250); para-aminobenzoate synthetase component I: psyc5s11_14260.
  4-Amino-4-deoxychorismate => 4-Aminobenzoate. 4-Amino-4-deoxychorismate <=> 4-Aminobenzoate + Pyruvate (R05553, EC 4.1.3.38). Catalysed by 4-amino-4-deoxychorismate lyase: psyc5s11_14270.
  THF-polyglutamate <=> THF-polyglutamate. ATP + THF-polyglutamate(n) + L-Glutamate <=> ADP + Orthophosphate + THF-polyglutamate(n+1) (R04241, EC 6.3.2.17). Catalysed by dihydrofolate synthase / folylpolyglutamate synthase: folC.

Name of this pathway: Folate biosynthesis - Clostridium gelidum
KEGG pathway cgel00790
Class: Metabolism > Metabolism of cofactors and vitamins

Modules complete in this genome:
  PreQ1 biosynthesis, GTP => 7-Aminomethyl-7-deazaguanine (M00988)
